Organism: Glycine max
Source: MapMan bin assignment (MapMan store resource 533)

Genes assigned to this bin (2):
- LOC100810792 (transcription initiation factor IIA subunit 2)
- LOC100814623 (transcription initiation factor IIA subunit 2)

MapMan bin: RNA biosynthesis > RNA polymerase II-dependent transcription > transcription initiation > TFIIa basal transcription factor heterodimer > small subunit
Identifier: 15.3.3.1.2
Parent bin: RNA biosynthesis > RNA polymerase II-dependent transcription > transcription initiation > TFIIa basal transcription factor heterodimer
